Benzoate degradation in Sporosarcina sp.
Subsystem of Sporosarcina_sp__MAG_02__testmultiplegenomes_RAST_fbamodel_SEED_model (TheMEMOLab/SalmonMicrobialGenomeAtlas_SMGA), a genome-scale metabolic model of Sporosarcina sp.. It holds 3 reactions and 6 genes.
The model file names no subsystems; reactions are grouped by the subsystem or pathway that their identifiers have in BiGG, VMH, KEGG or MetaCyc, so a group may be only a fragment of its pathway.

1. (S)-3-Hydroxybutanoyl-CoA:NADP+ oxidoreductase (rxn01452_c0), EC 1.1.1.157
   NADPH + H+ + Acetoacetyl-CoA -> NADP + (S)-3-Hydroxybutyryl-CoA  (cytosol_0)
   Genes: Sporosarcina_sp._MAG_02__testmultiplegenomes.RAST.CDS.1963 or Sporosarcina_sp._MAG_02__testmultiplegenomes.RAST.CDS.1478

2. Succinyl-CoA:3-oxoadipate CoA-transferase (rxn02143_c0), EC 2.8.3.6
   5 H+ + Succinyl-CoA + 3-Oxoadipate <-> Succinate + 3-Oxoadipyl-CoA  (cytosol_0)
   Genes: Sporosarcina_sp._MAG_02__testmultiplegenomes.RAST.CDS.1274 or Sporosarcina_sp._MAG_02__testmultiplegenomes.RAST.CDS.1275

3. 4-Carboxymuconolactone carboxy-lyase (rxn02483_c0), EC 4.1.1.44
   H+ + 4-Carboxymuconolactone -> CO2 + 3-oxoadipate-enol-lactone  (cytosol_0)
   Genes: Sporosarcina_sp._MAG_02__testmultiplegenomes.RAST.CDS.1303 or Sporosarcina_sp._MAG_02__testmultiplegenomes.RAST.CDS.1047

Genes: Sporosarcina_sp._MAG_02__testmultiplegenomes.RAST.CDS.1963, Sporosarcina_sp._MAG_02__testmultiplegenomes.RAST.CDS.1478, Sporosarcina_sp._MAG_02__testmultiplegenomes.RAST.CDS.1274, Sporosarcina_sp._MAG_02__testmultiplegenomes.RAST.CDS.1275, Sporosarcina_sp._MAG_02__testmultiplegenomes.RAST.CDS.1303, Sporosarcina_sp._MAG_02__testmultiplegenomes.RAST.CDS.1047